Pathway: Phenylalanine metabolism - Yersinia intermedia
KEGG pathway yin00360
Organism: Yersinia intermedia (Prokaryotes > Bacteria > Enterobacteria > Yersinia)
Derived from the reference map by orthology, which does not show that the pathway is active here.
Class: Metabolism > Amino acid metabolism

[Reactions]
  Phenylpyruvate <=> L-Phenylalanine. L-Phenylalanine + 2-Oxoglutarate <=> Phenylpyruvate + L-Glutamate (R00694, EC 2.6.1.1, 2.6.1.57, 2.6.1.9). Catalysed by aspartate aminotransferase: aspC (CH53_133); histidinol-phosphate aminotransferase: hisC (CH53_3331); aromatic-amino-acid transaminase: tyrB (CH53_2159).
  D-Phenylalanine => Phenylpyruvate. D-Phenylalanine + H2O + Quinone <=> Phenylpyruvate + Ammonia + Hydroquinone (R01374, EC 1.4.5.1). Catalysed by D-amino-acid dehydrogenase: CH53_3838.
  2-Phenylacetamide => Phenylacetic acid. 2-Phenylacetamide + H2O <=> Phenylacetic acid + Ammonia (R02540, EC 3.5.1.4). Catalysed by amidase: CH53_862.
  L-Phenylalanine => N-Acetyl-L-phenylalanine. Acetyl-CoA + L-Phenylalanine <=> CoA + N-Acetyl-L-phenylalanine (R00693, EC 2.3.1.53). Catalysed by L-phenylalanine/L-methionine N-acetyltransferase: CH53_1591.
